# Peptidoglycan biosynthesis - Nocardia otitidiscaviarum
KEGG pathway nod00550
Organism: Nocardia otitidiscaviarum (Prokaryotes > Bacteria > Actinomycetota > Nocardia)
Genes are placed on KEGG's reference pathway by orthology. The organism may not use every step.
Class: Metabolism > Glycan biosynthesis and metabolism

Peptidoglycan is a macromolecule made of long aminosugar strands cross-linked by short peptides. It forms the cell wall in bacteria surrounding the cytoplasmic membrane. The glycan strands are typically comprised of repeating N-acetylglucosamine (GlcNAc) and N-acetylmuramic acid (MurNAc) disaccharides. Each MurNAc is linked to a peptide of three to five amino acid residues. Disaccharide subunits are first assembled on the cytoplasmic side of the bacterial membrane on a polyisoprenoid anchor (lipid I and II). Polymerization of disaccharide subunits by transglycosylases and cross-linking of glycan strands by transpeptidases occur on the other side of the membrane. Bacterial cell wall biosynthesis inhibitors form a major class of antibiotics.

## Reactions
- UDP-N-acetyl-alpha-D-glucosamine => UDP-N-acetyl-3-(1-carboxyvinyl)-D-glucosamine. Phosphoenolpyruvate + UDP-N-acetyl-alpha-D-glucosamine <=> UDP-N-acetyl-3-(1-carboxyvinyl)-D-glucosamine + Orthophosphate (R00660, EC 2.5.1.7). Catalysed by UDP-N-acetylglucosamine 1-carboxyvinyltransferase: murA (FOH10_24935).
- UDP-N-acetyl-3-(1-carboxyvinyl)-D-glucosamine => UDP-N-acetylmuramate. UDP-N-acetylmuramate + NAD+ <=> UDP-N-acetyl-3-(1-carboxyvinyl)-D-glucosamine + NADH + H+ (R03191, EC 1.3.1.98). Catalysed by UDP-N-acetylmuramate dehydrogenase: FOH10_34185.
- UDP-N-acetylmuramate => UDP-N-acetylmuramoyl-L-alanine. ATP + UDP-N-acetylmuramate + L-Alanine <=> ADP + Orthophosphate + UDP-N-acetylmuramoyl-L-alanine (R03193, EC 6.3.2.8). Catalysed by UDP-N-acetylmuramate--alanine ligase: FOH10_08445.
- UDP-N-acetylmuramoyl-L-alanine => UDP-N-acetylmuramoyl-L-alanyl-D-glutamate. ATP + UDP-N-acetylmuramoyl-L-alanine + D-Glutamate <=> ADP + Orthophosphate + UDP-N-acetylmuramoyl-L-alanyl-D-glutamate (R02783, EC 6.3.2.9). Catalysed by UDP-N-acetylmuramoylalanine--D-glutamate ligase: FOH10_08430.
- UDP-N-acetylmuramoyl-L-alanyl-gamma-D-glutamyl-L-lysine + D-Alanyl-D-alanine => UDPMurNAc(oyl-L-Ala-D-gamma-Glu-L-Lys-D-Ala-D-Ala). ATP + UDP-N-acetylmuramoyl-L-alanyl-gamma-D-glutamyl-L-lysine + D-Alanyl-D-alanine <=> ADP + Orthophosphate + UDPMurNAc(oyl-L-Ala-D-gamma-Glu-L-Lys-D-Ala-D-Ala) (R04573, EC 6.3.2.10). Catalysed by UDP-N-acetylmuramoyl-tripeptide--D-alanyl-D-alanine ligase: FOH10_08420.
- UDPMurNAc(oyl-L-Ala-D-gamma-Glu-L-Lys-D-Ala-D-Ala) + di-trans,poly-cis-Undecaprenyl phosphate => MurAc(oyl-L-Ala-D-gamma-Glu-L-Lys-D-Ala-D-Ala)-diphospho-undecaprenol. UDPMurNAc(oyl-L-Ala-D-gamma-Glu-L-Lys-D-Ala-D-Ala) + di-trans,poly-cis-Undecaprenyl phosphate <=> UMP + MurAc(oyl-L-Ala-D-gamma-Glu-L-Lys-D-Ala-D-Ala)-diphospho-undecaprenol (R05629, EC 2.7.8.13). Catalysed by phospho-N-acetylmuramoyl-pentapeptide-transferase: FOH10_16710, FOH10_08425.
- MurAc(oyl-L-Ala-D-gamma-Glu-L-Lys-D-Ala-D-Ala)-diphospho-undecaprenol => Undecaprenyl-diphospho-N-acetylmuramoyl-(N-acetylglucosamine)-L-alanyl-gamma-D-glutamyl-L-lysyl-D-alanyl-D-alanine. MurAc(oyl-L-Ala-D-gamma-Glu-L-Lys-D-Ala-D-Ala)-diphospho-undecaprenol + UDP-N-acetyl-alpha-D-glucosamine <=> Undecaprenyl-diphospho-N-acetylmuramoyl-(N-acetylglucosamine)-L-alanyl-gamma-D-glutamyl-L-lysyl-D-alanyl-D-alanine + UDP (R05662, EC 2.4.1.227). Catalysed by UDP-N-acetylglucosamine--N-acetylmuramyl-(pentapeptide) pyrophosphoryl-undecaprenol N-acetylglucosamine transferase: murG (FOH10_08440).
- Undecaprenyl-diphospho-N-acetylmuramoyl-(N-acetylglucosamine)-L-alanyl-gamma-D-glutamyl-L-lysyl-D-alanyl-D-alanine => Undecaprenyl-diphospho-N-acetylmuramoyl-(N-acetylglucosamine)-L-alanyl-D-isoglutaminyl-L-lysyl-D-alanyl-D-alanine. ATP + Undecaprenyl-diphospho-N-acetylmuramoyl-(N-acetylglucosamine)-L-alanyl-gamma-D-glutamyl-L-lysyl-D-alanyl-D-alanine + Ammonia <=> ADP + Orthophosphate + Undecaprenyl-diphospho-N-acetylmuramoyl-(N-acetylglucosamine)-L-alanyl-D-isoglutaminyl-L-lysyl-D-alanyl-D-alanine (R05030, EC 6.3.5.13). Catalysed by lipid II isoglutaminyl synthase (glutamine-hydrolysing): FOH10_30040; lipid II isoglutaminyl synthase (glutamine-hydrolysing): FOH10_30045.
- UDP-N-acetylmuramoyl-L-alanyl-D-glutamate => UDP-N-acetylmuramoyl-L-alanyl-gamma-D-glutamyl-meso-2,6-diaminopimelate. ATP + UDP-N-acetylmuramoyl-L-alanyl-D-glutamate + meso-2,6-Diaminoheptanedioate <=> ADP + Orthophosphate + UDP-N-acetylmuramoyl-L-alanyl-gamma-D-glutamyl-meso-2,6-diaminopimelate (R02788, EC 6.3.2.13). Catalysed by UDP-N-acetylmuramoyl-L-alanyl-D-glutamate--2,6-diaminopimelate ligase: FOH10_08415.
- UDP-N-acetylmuramoyl-L-alanyl-gamma-D-glutamyl-meso-2,6-diaminopimelate + D-Alanyl-D-alanine => UDP-N-acetylmuramoyl-L-alanyl-D-glutamyl-6-carboxy-L-lysyl-D-alanyl-D-alanine. ATP + UDP-N-acetylmuramoyl-L-alanyl-gamma-D-glutamyl-meso-2,6-diaminopimelate + D-Alanyl-D-alanine <=> ADP + Orthophosphate + UDP-N-acetylmuramoyl-L-alanyl-D-glutamyl-6-carboxy-L-lysyl-D-alanyl-D-alanine (R04617, EC 6.3.2.10). Catalysed by UDP-N-acetylmuramoyl-tripeptide--D-alanyl-D-alanine ligase: FOH10_08420.
- UDP-N-acetylmuramoyl-L-alanyl-D-glutamyl-6-carboxy-L-lysyl-D-alanyl-D-alanine + di-trans,poly-cis-Undecaprenyl phosphate => Undecaprenyl-diphospho-N-acetylmuramoyl-L-alanyl-D-glutamyl-meso-2,6-diaminopimeloyl-D-alanyl-D-alanine. UDP-N-acetylmuramoyl-L-alanyl-D-glutamyl-6-carboxy-L-lysyl-D-alanyl-D-alanine + di-trans,poly-cis-Undecaprenyl phosphate <=> UMP + Undecaprenyl-diphospho-N-acetylmuramoyl-L-alanyl-D-glutamyl-meso-2,6-diaminopimeloyl-D-alanyl-D-alanine (R05630, EC 2.7.8.13). Catalysed by phospho-N-acetylmuramoyl-pentapeptide-transferase: FOH10_16710, FOH10_08425.
- Undecaprenyl-diphospho-N-acetylmuramoyl-L-alanyl-D-glutamyl-meso-2,6-diaminopimeloyl-D-alanyl-D-alanine => Undecaprenyl-diphospho-N-acetylmuramoyl-(N-acetylglucosamine)-L-alanyl-D-glutamyl-meso-2,6-diaminopimeloyl-D-alanyl-D-alanine. Undecaprenyl-diphospho-N-acetylmuramoyl-L-alanyl-D-glutamyl-meso-2,6-diaminopimeloyl-D-alanyl-D-alanine + UDP-N-acetyl-alpha-D-glucosamine <=> Undecaprenyl-diphospho-N-acetylmuramoyl-(N-acetylglucosamine)-L-alanyl-D-glutamyl-meso-2,6-diaminopimeloyl-D-alanyl-D-alanine + UDP (R05032, EC 2.4.1.227). Catalysed by UDP-N-acetylglucosamine--N-acetylmuramyl-(pentapeptide) pyrophosphoryl-undecaprenol N-acetylglucosamine transferase: murG.
- UDP-N-acetyl-3-(1-carboxyvinyl)-D-glucosamine => UDP-N-acetylmuramate. UDP-N-acetylmuramate + NADP+ <=> UDP-N-acetyl-3-(1-carboxyvinyl)-D-glucosamine + NADPH + H+ (R03192, EC 1.3.1.98). Catalysed by UDP-N-acetylmuramate dehydrogenase: FOH10_34185.
- D-Alanine <=> D-Alanyl-D-alanine. ATP + 2 D-Alanine <=> ADP + Orthophosphate + D-Alanyl-D-alanine (R01150, EC 6.3.2.4). Catalysed by D-alanine-D-alanine ligase: FOH10_21695.
- trans,trans-Farnesyl diphosphate => di-trans,poly-cis-Undecaprenyl diphosphate. trans,trans-Farnesyl diphosphate + 8 Isopentenyl diphosphate <=> di-trans,poly-cis-Undecaprenyl diphosphate + 8 Diphosphate (R06447, EC 2.5.1.31). Catalysed by undecaprenyl diphosphate synthase: FOH10_06100.
- di-trans,poly-cis-Undecaprenyl diphosphate => di-trans,poly-cis-Undecaprenyl phosphate. di-trans,poly-cis-Undecaprenyl diphosphate + H2O <=> di-trans,poly-cis-Undecaprenyl phosphate + Orthophosphate (R05627, EC 3.6.1.27). Catalysed by undecaprenyl-diphosphatase: FOH10_13000.

## Other genes on the map
- FOH10_08410: penicillin-binding protein 2 [K03587; EC 3.4.16.4]
- FOH10_31350: penicillin-binding protein 2 [K05364]
- FOH10_25870: D-alanyl-D-alanine carboxypeptidase [K07258; EC 3.4.16.4]
- dacB (FOH10_29305): D-alanyl-D-alanine carboxypeptidase/D-alanyl-D-alanine-endopeptidase [K07259; EC 3.4.16.4, 3.4.21.-]
- FOH10_18610: M15 family metallopeptidase [K07260; EC 3.4.17.14]
- FOH10_12130: M15 family metallopeptidase [K07260; EC 3.4.17.14]
